# Sphingolipid metabolism - Hibiscus syriacus (Rose-of-Sharon)
KEGG pathway hsyr00600
Organism: Hibiscus syriacus (Rose-of-Sharon) (Eukaryotes > Plants > Eudicots > Mallow family)
Genes are placed on KEGG's reference pathway by orthology. The organism may not use every step.
Class: Metabolism > Lipid metabolism

[Sphingosine biosynthesis (module M00099, complete in this genome)]
Step 1: Palmitoyl-CoA => 3-Dehydrosphinganine. Palmitoyl-CoA + L-Serine <=> 3-Dehydrosphinganine + CoA + CO2 (R01281, EC 2.3.1.50). Catalysed by serine palmitoyltransferase: 120127570, 120193106, 120193496, 120215926.
Step 2: 3-Dehydrosphinganine => Sphinganine. Sphinganine + NADP+ <=> 3-Dehydrosphinganine + NADPH + H+ (R02978, EC 1.1.1.102). Catalysed by 3-dehydrosphinganine reductase: 120129903, 120193096, 120205794.
Step 3: Sphinganine => Dihydroceramide. Acyl-CoA + Sphinganine <=> CoA + Dihydroceramide (R06517, EC 2.3.1.291, 2.3.1.297). Catalysed by very-long-chain ceramide synthase: 120134642, 120145005, 120165070, 120197248; ceramide synthase: 120120500, 120120917, 120122108, 120149558, 120186826, 120187653, 120204946, 120211207.
Step 4: Dihydroceramide => N-Acylsphingosine. Dihydroceramide + 2 Ferrocytochrome b5 + Oxygen + 2 H+ <=> N-Acylsphingosine + 2 Ferricytochrome b5 + 2 H2O (R06519, EC 1.14.19.17). Catalysed by sphingolipid 4-desaturase/C4-monooxygenase: 120151670, 120210503, 120217661.
Step 5: N-Acylsphingosine => Sphingosine. N-Acylsphingosine + H2O <=> Fatty acid + Sphingosine (R01494, EC 3.5.1.23). Catalysed by neutral ceramidase: 120144034, 120145886, 120148248, 120216751.

[Sphingosine degradation (module M00100, complete in this genome)]
Step 1: Sphingosine => Sphingosine 1-phosphate. Sphingosine + ATP <=> Sphingosine 1-phosphate + ADP (R01926, EC 2.7.1.91). Catalysed by sphingosine kinase: 120183471, 120210552.
Step 2: Sphingosine 1-phosphate => Ethanolamine phosphate. Sphingosine 1-phosphate <=> Ethanolamine phosphate + Hexadecenal (R06516, EC 4.1.2.27). Catalysed by sphinganine-1-phosphate aldolase: 120118018, 120179543.

[Further reactions]
  Dihydroceramide => Sphinganine. Dihydroceramide + H2O <=> Fatty acid + Sphinganine (R06518, EC 3.5.1.23). Catalysed by dihydroceramidase: 120137330; neutral ceramidase: 120144034, 120145886, 120148248, 120216751.
  Sphinganine => Sphinganine 1-phosphate. ATP + Sphinganine <=> ADP + Sphinganine 1-phosphate (R02976, EC 2.7.1.91). Catalysed by sphingosine kinase: 120183471, 120210552.
  Sphinganine 1-phosphate => Ethanolamine phosphate. Sphinganine 1-phosphate <=> Ethanolamine phosphate + Hexadecanal (R02464, EC 4.1.2.27). Catalysed by sphinganine-1-phosphate aldolase: 120118018, 120179543.
  Sphinganine => Phytosphingosine. Sphinganine + 2 Ferrocytochrome b5 + Oxygen + 2 H+ <=> Phytosphingosine + 2 Ferricytochrome b5 + H2O (R06525, EC 1.14.18.5). Catalysed by sphinganine C4-monooxygenase: 120124858, 120130709, 120162951, 120163169, 120163170, 120163429, 120169254, 120178899, 120178901, 120181170, 120193382, 120212273, 120216021.
  Phytoceramide => Phytosphingosine. Phytoceramide + H2O <=> Fatty acid + Phytosphingosine (R06528, EC 3.5.1.23). Catalysed by neutral ceramidase: 120144034, 120145886, 120148248, 120216751.
  Dihydroceramide => Phytoceramide. Dihydroceramide + 2 Ferrocytochrome b5 + Oxygen + 2 H+ <=> Phytoceramide + 2 Ferricytochrome b5 + H2O (R06526, EC 1.14.18.5). Catalysed by sphinganine C4-monooxygenase: 120124858, 120130709, 120162951, 120163169, 120163170, 120163429, 120169254, 120178899, 120178901, 120181170, 120193382, 120212273, 120216021.
  N-Acylsphingosine => Ceramide 1-phosphate. ATP + N-Acylsphingosine <=> ADP + Ceramide 1-phosphate (R01495, EC 2.7.1.138). Catalysed by ceramide kinase: 120127633.
  Digalactosylceramide => Galactosylceramide. Digalactosylceramide + H2O <=> Galactosylceramide + D-Galactose (R04019, EC 3.2.1.22). Catalysed by alpha-galactosidase: 120136887, 120149580, 120150788, 120178429, 120186546, 120188411, 120209578, 120210532.
  Sphingosine => N-Acylsphingosine. Acyl-CoA + Sphingosine <=> CoA + N-Acylsphingosine (R01496, EC 2.3.1.291, 2.3.1.297). Catalysed by very-long-chain ceramide synthase: 120134642, 120145005, 120165070, 120197248; ceramide synthase: 120120500, 120120917, 120122108, 120149558, 120186826, 120187653, 120204946, 120211207.
  Glucosylceramide => N-Acylsphingosine. Glucosylceramide + H2O <=> D-Glucose + N-Acylsphingosine (R01498, EC 3.2.1.45). Catalysed by non-lysosomal glucosylceramidase: 120119349, 120125104, 120173951, 120198018, 120213766.
  Lactosylceramide => Glucosylceramide. Lactosylceramide + H2O <=> Glucosylceramide + D-Galactose (R03355, EC 3.2.1.23). Catalysed by beta-galactosidase: 120147185, 120196108; beta-galactosidase: 120190373, 120195115.
  Gangliotriaosylceramide-II3 sulfate => Lactosylceramide sulfate. Gangliotriaosylceramide-II3 sulfate + H2O <=> Lactosylceramide sulfate + N-Acetyl-D-galactosamine (R12963, EC 3.2.1.52). Catalysed by hexosaminidase: 120153695, 120155016, 120156182, 120185441, 120187327, 120189710, 120206980.
  Globoside => alpha-D-Galactosyl-(1->4)-beta-D-galactosyl-(1->4)-beta-D-glucosyl-(1<->1)-ceramide. alpha-D-Galactosyl-(1->4)-beta-D-galactosyl-(1->4)-beta-D-glucosyl-(1<->1)-ceramide + N-Acetyl-D-galactosamine <=> Globoside + H2O (R04184, EC 3.2.1.52). Catalysed by hexosaminidase: 120153695, 120155016, 120156182, 120185441, 120187327, 120189710, 120206980.
  alpha-D-Galactosyl-(1->4)-beta-D-galactosyl-(1->4)-beta-D-glucosyl-(1<->1)-ceramide => Lactosylceramide. alpha-D-Galactosyl-(1->4)-beta-D-galactosyl-(1->4)-beta-D-glucosyl-(1<->1)-ceramide + H2O <=> D-Galactose + Lactosylceramide (R03618, EC 3.2.1.22). Catalysed by alpha-galactosidase: 120136887, 120149580, 120150788, 120178429, 120186546, 120188411, 120209578, 120210532.
  D-Galactosyl-N-acetyl-D-galactosaminyl-(N-acetylneuraminyl)-D-galactosyl-D-glucosylceramide => N-Acetyl-D-galactosaminyl-(N-acetylneuraminyl)-D-galactosyl-D-glucosylceramide. D-Galactosyl-N-acetyl-D-galactosaminyl-(N-acetylneuraminyl)-D-galactosyl-D-glucosylceramide + H2O <=> N-Acetyl-D-galactosaminyl-(N-acetylneuraminyl)-D-galactosyl-D-glucosylceramide + D-Galactose (R04633, EC 3.2.1.23). Catalysed by beta-galactosidase: 120190373, 120195115.
  N-Acetyl-D-galactosaminyl-(N-acetylneuraminyl)-D-galactosyl-D-glucosylceramide => GM3. N-Acetyl-D-galactosaminyl-(N-acetylneuraminyl)-D-galactosyl-D-glucosylceramide + H2O <=> GM3 + N-Acetyl-D-galactosamine (R04586, EC 3.2.1.52). Catalysed by hexosaminidase: 120153695, 120155016, 120156182, 120185441, 120187327, 120189710, 120206980.
  GA1 => GA2. GA1 + H2O <=> GA2 + D-Galactose (R05112, EC 3.2.1.23). Catalysed by beta-galactosidase: 120190373, 120195115.
  GA2 => Lactosylceramide. GA2 + H2O <=> Lactosylceramide + N-Acetyl-D-galactosamine (R03492, EC 3.2.1.52). Catalysed by hexosaminidase: 120153695, 120155016, 120156182, 120185441, 120187327, 120189710, 120206980.
  D-Glucosylsphingosine => Sphingosine. D-Glucosylsphingosine + H2O <=> D-Glucose + Sphingosine (R13178, EC 3.2.1.45). Catalysed by non-lysosomal glucosylceramidase: 120119349, 120125104, 120173951, 120198018, 120213766.

[Other genes on the map]
  120113746: prosaposin-like [K12382]

[Modules complete in this genome]
  Sphingosine biosynthesis (M00099)
  Sphingosine degradation (M00100)
  Ceramide biosynthesis (M00094)
